Pathway: Lipopolysaccharide biosynthesis - Stenotrophomonas acidaminiphila
KEGG pathway sacz00540
Organism: Stenotrophomonas acidaminiphila (Prokaryotes > Bacteria > other Gammaproteobacteria > Stenotrophomonas)
The steps and any description are KEGG's general ones. This genome's genes are matched to them by orthology.
Class: Metabolism > Glycan biosynthesis and metabolism

Lipopolysaccharide (LPS) is the major component of the outer membrane of Gram-negative bacteria consisting of three domains: a hydrophobic anchor called lipid A, a non-repeating core oligosaccharide (OS) and a repetitive glycan polymer called O-antigen or O-polysaccharide (O-PS). The enzymes for the biosynthesis of lipid A are well conserved among Gram-negative bacterial species. The core OS connecting lipid A with O-antigen is divided into inner and outer parts. Five core types, K-12 and R1-R4, are identified in Escherichia coli, with the common inner part composed of Kdo (ketodeoxyoctulosonic acid) and Hep (heptose) residues and the outer part made of various sugar residues. O-antigen is the most variable part used for serotyping of pathogenic Escherichia coli, where about 170 types are known. All three domains are involved in toxicity, pathogenicity, antimicrobial resistance and other activities.

KDO2-lipid A biosynthesis, Raetz pathway, LpxL-LpxM type (module M00060, partly present)
1. UDP-N-acetyl-alpha-D-glucosamine => UDP-3-O-(3-hydroxytetradecanoyl)-N-acetylglucosamine. (3R)-3-Hydroxytetradecanoyl-[acyl-carrier protein] + UDP-N-acetyl-alpha-D-glucosamine <=> Acyl-carrier protein + UDP-3-O-(3-hydroxytetradecanoyl)-N-acetylglucosamine (R04567, EC 2.3.1.129). Catalysed by UDP-N-acetylglucosamine acyltransferase: lpxA (AOT14_24920).
2. UDP-3-O-(3-hydroxytetradecanoyl)-N-acetylglucosamine => UDP-3-O-(3-hydroxytetradecanoyl)-D-glucosamine. UDP-3-O-(3-hydroxytetradecanoyl)-N-acetylglucosamine + H2O <=> UDP-3-O-(3-hydroxytetradecanoyl)-D-glucosamine + Acetate (R04587, EC 3.5.1.108). Catalysed by UDP-3-O-[3-hydroxymyristoyl] N-acetylglucosamine deacetylase: lpxC (AOT14_29920).
3. UDP-3-O-(3-hydroxytetradecanoyl)-D-glucosamine => UDP-2,3-bis(3-hydroxytetradecanoyl)glucosamine. UDP-3-O-(3-hydroxytetradecanoyl)-D-glucosamine + (3R)-3-Hydroxytetradecanoyl-[acyl-carrier protein] <=> UDP-2,3-bis(3-hydroxytetradecanoyl)glucosamine + Acyl-carrier protein (R04550, EC 2.3.1.191). Catalysed by UDP-3-O-[3-hydroxymyristoyl] glucosamine N-acyltransferase: lpxD (AOT14_24900).
4. UDP-2,3-bis(3-hydroxytetradecanoyl)glucosamine => Lipid X. UDP-2,3-bis(3-hydroxytetradecanoyl)glucosamine + H2O <=> UMP + Lipid X (R04549, EC 3.6.1.54). Catalysed by UDP-2,3-diacylglucosamine hydrolase: lpxH (AOT14_09280).
5. UDP-2,3-bis(3-hydroxytetradecanoyl)glucosamine + Lipid X => Lipid A disaccharide. UDP-2,3-bis(3-hydroxytetradecanoyl)glucosamine + Lipid X <=> UDP + Lipid A disaccharide (R04606, EC 2.4.1.182). Catalysed by lipid-A-disaccharide synthase: lpxB (AOT14_24930).
6. Lipid A disaccharide => 2,3,2'3'-Tetrakis(3-hydroxytetradecanoyl)-D-glucosaminyl-1,6-beta-D-glucosamine 1,4'-bisphosphate. ATP + Lipid A disaccharide <=> ADP + 2,3,2'3'-Tetrakis(3-hydroxytetradecanoyl)-D-glucosaminyl-1,6-beta-D-glucosamine 1,4'-bisphosphate (R04657, EC 2.7.1.130). Catalysed by tetraacyldisaccharide 4'-kinase: lpxK (AOT14_15310).
7. 2,3,2'3'-Tetrakis(3-hydroxytetradecanoyl)-D-glucosaminyl-1,6-beta-D-glucosamine 1,4'-bisphosphate => 3-Deoxy-D-manno-octulosonyl-lipid IV(A). 2,3,2'3'-Tetrakis(3-hydroxytetradecanoyl)-D-glucosaminyl-1,6-beta-D-glucosamine 1,4'-bisphosphate + CMP-3-deoxy-D-manno-octulosonate <=> 3-Deoxy-D-manno-octulosonyl-lipid IV(A) + CMP (R04658, EC 2.4.99.12). Catalysed by 3-deoxy-D-manno-octulosonic-acid transferase: kdtA (AOT14_07880).
8. 3-Deoxy-D-manno-octulosonyl-lipid IV(A) => KDO2-lipid IVA. 3-Deoxy-D-manno-octulosonyl-lipid IV(A) + CMP-3-deoxy-D-manno-octulosonate <=> KDO2-lipid IVA + CMP (R05074, EC 2.4.99.13). Catalysed by 3-deoxy-D-manno-octulosonic-acid transferase: kdtA.
9. KDO2-lipid IVA => Lauroyl-KDO2-lipid IV(A). Dodecanoyl-[acyl-carrier protein] + KDO2-lipid IVA <=> Lauroyl-KDO2-lipid IV(A) + Acyl-carrier protein (R05146, EC 2.3.1.241). Catalysed by Kdo2-lipid IVA lauroyltransferase/acyltransferase: htrB_1 (AOT14_01680), htrB_2 (AOT14_07870).
10. Lauroyl-KDO2-lipid IV(A) => KDO2-lipid A. Reaction R05075. No gene is listed for this step.

Further reactions
1-Dephospho-KDO2-lipid A => 1-PEtN-KDO2-lipid A. Phosphatidylethanolamine + 1-Dephospho-KDO2-lipid A <=> Diacylglycerol + 1-PEtN-KDO2-lipid A (R12202, EC 2.7.8.43). Catalysed by lipid A ethanolaminephosphotransferase: AOT14_25750.
4'-Dephosphorylated 1-PEtN-KDO-lipid A => H. pylori KDO-lipid A. 4'-Dephosphorylated 1-PEtN-KDO-lipid A + H2O <=> H. pylori KDO-lipid A + (R)-3-(Tetradecanoyloxy)hexadecanoic acid (R12204, EC 3.1.1.-). Catalysed by lipid A 3-O-deacylase: AOT14_06940, AOT14_32480, AOT14_21340.
3-Deoxy-D-manno-octulosonyl-lipid IV(A) => 4-O-Phospho-alpha-Kdo-(2->6)-lipid IVA. 3-Deoxy-D-manno-octulosonyl-lipid IV(A) + ATP <=> 4-O-Phospho-alpha-Kdo-(2->6)-lipid IVA + ADP (R09767, EC 2.7.1.166). Catalysed by 3-deoxy-D-manno-octulosonic acid kinase: kdkA (AOT14_09660).
KDO2-lipid A => KDO2-lipid A 1-(2-aminoethyl diphosphate). Phosphatidylethanolamine + KDO2-lipid A <=> Diacylglycerol + KDO2-lipid A 1-(2-aminoethyl diphosphate) (R11555, EC 2.7.8.43). Catalysed by lipid A ethanolaminephosphotransferase: AOT14_25750.
KDO2-lipid A 1-(2-aminoethyl diphosphate) => KDO2-lipid A 1,4'-bis(2-aminoethyl diphosphate). Phosphatidylethanolamine + KDO2-lipid A 1-(2-aminoethyl diphosphate) <=> Diacylglycerol + KDO2-lipid A 1,4'-bis(2-aminoethyl diphosphate) (R11557, EC 2.7.8.43). Catalysed by lipid A ethanolaminephosphotransferase: AOT14_25750.
KDO2-lipid A => 3'-O-Deacylated KDO2-lipid A. KDO2-lipid A + H2O <=> 3'-O-Deacylated KDO2-lipid A + (R)-3-(Tetradecanoyloxy)tetradecanoic acid (R12196, EC 3.1.1.-). Catalysed by lipid A 3-O-deacylase: AOT14_06940, AOT14_32480, AOT14_21340.
D-Arabinose 5-phosphate => 3-Deoxy-D-manno-octulosonate 8-phosphate. 3-Deoxy-D-manno-octulosonate 8-phosphate + Orthophosphate <=> Phosphoenolpyruvate + D-Arabinose 5-phosphate + H2O (R03254, EC 2.5.1.55). Catalysed by 2-dehydro-3-deoxyphosphooctonate aldolase (KDO 8-P synthase): kdsA (AOT14_14570).
3-Deoxy-D-manno-octulosonate 8-phosphate => 3-Deoxy-D-manno-octulosonate. 3-Deoxy-D-manno-octulosonate 8-phosphate + H2O <=> 3-Deoxy-D-manno-octulosonate + Orthophosphate (R03350, EC 3.1.3.45). Catalysed by 3-deoxy-D-manno-octulosonate 8-phosphate phosphatase (KDO 8-P phosphatase): kdsC (AOT14_10680).
3-Deoxy-D-manno-octulosonate => CMP-3-deoxy-D-manno-octulosonate. CTP + 3-Deoxy-D-manno-octulosonate <=> Diphosphate + CMP-3-deoxy-D-manno-octulosonate (R03351, EC 2.7.7.38). Catalysed by 3-deoxy-manno-octulosonate cytidylyltransferase (CMP-KDO synthetase): kdsB (AOT14_15320).
Octadecanoyl-[acyl-carrier protein] + H. pylori KDO2-lipid IVA <=> Stearoyl-KDO2-lipid IVA + Acyl-carrier protein (R12193, EC 2.3.1.-). Catalysed by Kdo2-lipid IVA lauroyltransferase/acyltransferase: htrB_1, htrB_2.
D-Arabinose 5-phosphate <=> D-Ribulose 5-phosphate (R01530, EC 5.3.1.13). Catalysed by arabinose-5-phosphate isomerase: kdsD (AOT14_10690).
3-Deoxy-D-manno-octulosonyl-lipid IV(A) + CMP-3-deoxy-D-manno-octulosonate <=> Di[3-deoxy-D-manno-octulosonyl]-lipid IV(A) + CMP (R06285, EC 2.4.99.13). Catalysed by 3-deoxy-D-manno-octulosonic-acid transferase: kdtA.

Other genes on the map
AOT14_01620: polymerase [K02847; EC 2.4.99.26]
